Protein biosynthesis > aminoacyl-tRNA formation > methionine-tRNA ligase activities
Solanum tuberosum, MapMan bin assignment (Mercator4 v7, UniTato)

Identifier: 17.2.4
Parent bin: Protein biosynthesis > aminoacyl-tRNA formation
Child terms with annotated genes: 17 > 2 > 4 > 1 (2); Protein biosynthesis > aminoacyl-tRNA formation > methionine-tRNA ligase activities > methionine-tRNA ligase (1)

17 > 2 > 4 > 1 (2):
Soltu.DM.07G004830, Soltu.DM.05G023660

Protein biosynthesis > aminoacyl-tRNA formation > methionine-tRNA ligase activities > methionine-tRNA ligase (1):
Soltu.DM.06G011920
